Pathway: Hormone signaling - Bubalus kerabau (carabao)
KEGG pathway bke04081
Organism: Bubalus kerabau (carabao) (Eukaryotes > Animals > Mammals > Artiodactyla)
The steps and any description are KEGG's general ones. This genome's genes are matched to them by orthology.
Only part of this genome's gene assignments is listed here.
Class: Environmental Information Processing > Signaling molecules and interaction

Interactions and regulation (reference wiring, genes placed by orthology)
  Key: -> activation, -| inhibition, => induced expression, =| repressed expression, --- binding, -+- dissociation, ..> indirect effect, -/- lost interaction, ... state change.
  GNA11 group (GNA11, GNB1, GNB5, GNG3, GNG4, GNG5, GNG7, GNG10, GNG11, GNG14, GNG12, GNGT2, 129650163 [GNAQ], 129637942 [GNG5], 129641443 [GNG10]) -> PLCB2 group (PLCB2, PLCB1, PLCB4, PLCB3)
  NPPA -> NPR1
  NPR1 -> 3',5'-Cyclic GMP
  3',5'-Cyclic GMP -> PRKG1/PRKG2
  Urodilatin -> NPR1
  GHRH -> GHRHR
  GHRHR -> GNB1 group (GNB1, GNB5, GNG3, GNG4, GNG5, GNG7, GNG10, GNG11, GNG14, GNG12, GNGT2, 129637942 [GNG5], 129641443 [GNG10])
  GNB1 group -> ADCY1 group (ADCY1, ADCY2, ADCY3, ADCY4, ADCY5, ADCY6, ADCY7, ADCY8, ADCY9)
  ADCY1 group -> 3',5'-Cyclic AMP
  3',5'-Cyclic AMP -> PRKACA/PRKACB
  SST -> SSTR2/SSTR3/SSTR5
  SSTR2/SSTR3/SSTR5 -> GNAI2 group (GNAI2, GNAI3, GNAI1, GNB1, GNB5, GNG3, GNG4, GNG5, GNG7, GNG10, GNG11, GNG14, GNG12, GNGT2, 129637942 [GNG5], 129641443 [GNG10])
  GNAI2 group -| ADCY1 group
  GNRH1 -> GNRHR
  GNRHR -> GNA11 group; GNB1 group
  CRH -> CRHR2
  CRHR2 -> GNA11 group; GNAI2 group; GNB1 group
  NPPB -> NPR1
  NPPC -> NPR2
  NPR2 -> 3',5'-Cyclic GMP
  L-Noradrenaline/L-Adrenaline -> ADRA1A/ADRA1B/ADRA1D; ADRA2A/ADRA2B/ADRA2C; ADRB1/ADRB2
  ADRB1/ADRB2 -> GNB1 group; GNAI2 group
  ADRA2A/ADRA2B/ADRA2C -> GNAI2 group
  ADRA1A/ADRA1B/ADRA1D -> GNA11 group
  PRLH -> PRLHR
  PRLHR -> GNA11 group; GNAI2 group
  HCRTR2 -> GNA11 group; GNB1 group
  AGT -> AGTR1; AGTR2
  AGTR2 -> GNAI2 group
  GNAI2 group -> NOS1
  AGTR1 -> GNA11 group
  HAMP -| SLC40A1
  Dopamine -> DRD1/DRD5; DRD2/DRD3/DRD4; the complex of DRD1 + DRD2
  DRD2/DRD3/DRD4 -> GNAI2 group
  DRD1/DRD5 -> GNB1 group
  DRD1 -> GNA11 group
  DRD1 --- DRD2
  OXT -> OXTR
  OXTR -> GNA11 group
  AVP -> AVPR1A/AVPR1B
  AVPR1A/AVPR1B -> GNB1 group
  MCHR1/MCHR2 -> GNA11 group; GNAI2 group
  IGF1/IGF2 -> IGF1R
  IGF1R -> IRS1 group (IRS1, IRS2, IRS4, 129637966 [IRS3])
  IRS1 group -> PIK3CA group (PIK3CA, PIK3CB, PIK3CD, PIK3R2, PIK3R1, PIK3R3)
  INS -> INSR
  INSR -> IRS1 group
  GCG -> GCGR
  GCGR -> GNB1 group; GNA11 group
  PDYN -> OPRD1/OPRK1/OPRM1
  OPRD1/OPRK1/OPRM1 -> GNA11 group; GNAI2 group
  129651162 [GH] -> GHR
  GHR -> JAK2
  JAK2 -> 129648975 [STAT5A]/129648976 [STAT5B]
  beta-Endorphin -> OPRD1/OPRK1/OPRM1
  EPO -> EPOR
  EPOR -> JAK2
  GHSR -> GNB1 group; GNA11 group
  CGA -> FSHR
  FSHR -> GNB1 group
  3',5'-Cyclic AMP -> RAPGEF3/RAPGEF4
  CGA -> LHCGR
  LHCGR -> GNB1 group; GNA11 group
  alpha-Melanotropin/beta-Melanotropin/gamma-Melanotropin -> MC2R/MC3R/MC4R
  MC2R/MC3R/MC4R -> GNB1 group; GNAI2 group; GNA11 group
  Corticotropin -> MC2R/MC3R/MC4R
  CCK -> CCKAR/CCKBR
  CCKAR/CCKBR -> GNA11 group; GNA13 group (GNA13, GNB1, GNB5, GNG3, GNG4, GNG5, GNG7, GNG10, GNG11, GNG14, GNG12, GNGT2, 129637942 [GNG5], 129641443 [GNG10])
  GNA13 group -> RHOA
  GIP -> GIPR
  GIPR -> GNB1 group
  CCKBR -> GNA11 group; GNA13 group
  GUCY2C -> 3',5'-Cyclic GMP
  129647442 [PRL] -> PRLR
  PRLR -> JAK2
  JAK2 -> STAT3/129648975 [STAT5A]/129648976 [STAT5B]
  Triiodothyronine -> THRB
  VIP -> VIPR1
  VIPR1 -> GNB1 group; GNAI2 group; GNA11 group
  Triiodothyronine -> ITGAV/ITGB3
  ITGAV/ITGB3 -> PLCB2 group; SRC
  Thyroxine -> ITGAV/ITGB3
  AMH -> AMHR2
  AMHR2 -> SMAD1/SMAD5/SMAD9
  AMHR2 --- BMPR1A/BMPR1B
  SMAD1/SMAD5/SMAD9 -> SMAD4
  Estradiol-17beta -> ESR1/ESR2
  ESR1/ESR2 -> SRC
  SRC -> PIK3CA group
  PTH1R -> GNA11 group; GNB1 group
  ADIPOQ -> ADIPOR2/ADIPOR1
  ADIPOR2/ADIPOR1 -> APPL1
  APPL1 -> STK11
  LEP -> LEPR
  LEPR -> JAK2
  THPO -> MPL
  MPL -> JAK2

Genes
  PIK3CA (129643848): phosphatidylinositol-4,5-bisphosphate 3-kinase catalytic subunit alpha/beta/delta [K00922; EC 2.7.1.153]
  PIK3CB (129644127): phosphatidylinositol-4,5-bisphosphate 3-kinase catalytic subunit alpha/beta/delta [K00922; EC 2.7.1.153]
  PIK3CD (129653077): phosphatidylinositol-4,5-bisphosphate 3-kinase catalytic subunit alpha/beta/delta [K00922; EC 2.7.1.153]
  DIO1 (129656241): type I thyroxine 5'-deiodinase [K01562; EC 1.21.99.4]
  PIK3R2 (129623668): phosphoinositide-3-kinase regulatory subunit alpha/beta/delta [K02649]
  PIK3R1 (129633234): phosphoinositide-3-kinase regulatory subunit alpha/beta/delta [K02649]
  PIK3R3 (129655509): phosphoinositide-3-kinase regulatory subunit alpha/beta/delta [K02649]
  ADRA1A (129651660): adrenergic receptor alpha-1A [K04135]
  ADRA1B (129637307): adrenergic receptor alpha-1B [K04136]
  ADRA1D (129625656): adrenergic receptor alpha-1D [K04137]
  ADRA2A (129636514): adrenergic receptor alpha-2A [K04138]
  ADRA2B (129622741): adrenergic receptor alpha-2B [K04139]
  ADRA2C (129658151): adrenergic receptor alpha-2C [K04140]
  ADRB1 (129636890): adrenergic receptor beta-1 [K04141]
  ADRB2 (129635180): adrenergic receptor beta-2 [K04142]
  DRD1 (129620827): dopamine receptor D1 [K04144]
  DRD2 (129628019): dopamine receptor D2 [K04145]
  DRD3 (129644839): dopamine receptor D3 [K04146]
  DRD4 (129653537): dopamine receptor D4 [K04147]
  AGTR1 (129644062): angiotensin II receptor type 1 [K04166]
  AGTR2 (129638540): angiotensin II receptor type 2 [K04167]
  CCKAR (129657196): cholecystokinin A receptor [K04194]
  CCKBR (129628283): cholecystokinin B receptor [K04195]
  MC2R (129635923): melanocortin 2 receptor [K04200]
  MC3R (129625030): melanocortin 3 receptor [K04201]
  MC4R (129635740): melanocortin 4 receptor [K04202]
  OPRD1 (129647907): delta-type opioid receptor [K04213]
  OPRK1 (129626677): kappa-type opioid receptor [K04214]
  OPRM1 (129620170): mu-type opioid receptor [K04215]
  SSTR2 (129651100): somatostatin receptor 2 [K04218]
  SSTR3 (129641456): somatostatin receptor 3 [K04219]
  SSTR5 (129638148): somatostatin receptor 5 [K04221]
  AVPR1A (129641646): arginine vasopressin receptor 1A [K04226]
  AVPR1B (129653891): arginine vasopressin receptor 1B [K04227]
  OXTR (129635206): oxytocin receptor [K04229]
  HCRTR2 (129647650): hypocretin (orexin) receptor 2 [K04239]
  FSHR (129623046): follicle stimulating hormone receptor [K04247]
  LHCGR (129623045): lutropin-choriogonadotropic hormone receptor [K04248]
  GNRHR (129657932): gonadotropin-releasing hormone receptor [K04280]
  GHSR (129644925): growth hormone secretagogue receptor [K04284]
  PRLHR (129636678): prolactin releasing hormone receptor [K04314]
  MCHR1 (129641996): melanin-concentrating hormone receptor 1 [K04320]
  PRKACA (129624783): protein kinase A [K04345; EC 2.7.11.11]
  PRKACB (129655220): protein kinase A [K04345; EC 2.7.11.11]
  GNG14 (129642002): guanine nucleotide-binding protein G(I)/G(S)/G(O) subunit gamma-12 [K04347]
  GNG12 (129655292): guanine nucleotide-binding protein G(I)/G(S)/G(O) subunit gamma-12 [K04347]
  RAPGEF4 (129646286): Rap guanine nucleotide exchange factor 4 [K04351]
  JAK2 (129650039): Janus kinase 2 [K04447; EC 2.7.10.2]
  SMAD4 (129636247): mothers against decapentaplegic homolog 4 [K04501]
  RHOA (129635364): Ras homolog gene family, member A [K04513]
  INS (129653550): insulin [K04526]
  INSR (129626178): insulin receptor [K04527; EC 2.7.10.1]
  GNB1 (129653142): guanine nucleotide-binding protein G(I)/G(S)/G(T) subunit beta-1 [K04536]
  GNB5 (129621459): guanine nucleotide-binding protein subunit beta-5 [K04539]
  GNG3 (129652418): guanine nucleotide-binding protein G(I)/G(S)/G(O) subunit gamma-3 [K04540]
  GNG4 (129657968): guanine nucleotide-binding protein G(I)/G(S)/G(O) subunit gamma-4 [K04541]
  129637942: guanine nucleotide-binding protein G(I)/G(S)/G(O) subunit gamma-5 [K04542]
  GNG5 (129655215): guanine nucleotide-binding protein G(I)/G(S)/G(O) subunit gamma-5 [K04542]
  GNG7 (129628104): guanine nucleotide-binding protein G(I)/G(S)/G(O) subunit gamma-7 [K04543]
  129641443: guanine nucleotide-binding protein G(I)/G(S)/G(O) subunit gamma-10 [K04545]
  GNG10 (129650646): guanine nucleotide-binding protein G(I)/G(S)/G(O) subunit gamma-10 [K04545]
  GNG11 (129658890): guanine nucleotide-binding protein G(I)/G(S)/G(O) subunit gamma-11 [K04546]
  GNGT2 (129651283): guanine nucleotide-binding protein G(I)/G(S)/G(O) subunit gamma-T2 [K04549]
  CRHR2 (129659252): corticotropin releasing hormone receptor 2 [K04579]
  GIPR (129630858): gastric inhibitory polypeptide receptor [K04580]
  GCGR (129651141): glucagon receptor [K04583]
  GHRHR (129658569): growth hormone releasing hormone receptor [K04584]
  PTH1R (129635272): parathyroid hormone receptor 1 [K04585]
  VIPR1 (129635211): vasoactive intestinal peptide receptor 1 [K04589]
  GNAI2 (129634986): guanine nucleotide-binding protein G(i) subunit alpha [K04630]
  GNAI3 (129655005): guanine nucleotide-binding protein G(i) subunit alpha [K04630]
  GNAI1 (129659070): guanine nucleotide-binding protein G(i) subunit alpha [K04630]
  129650163: guanine nucleotide-binding protein G(q) subunit alpha [K04634]
  GNA11 (129627878): guanine nucleotide-binding protein subunit alpha-11 [K04635]
  GNA13 (129648542): guanine nucleotide-binding protein subunit alpha-13 [K04639]
  AMH (129628305): anti-mullerian hormone [K04665]
  AMHR2 (129652278): anti-mullerian hormone receptor type-2 [K04672; EC 2.7.11.30]
  BMPR1A (129621525): bone morphogenetic protein receptor type-1A [K04673; EC 2.7.11.30]
  SMAD1 (129630375): mothers against decapentaplegic homolog 1 [K04676]
  STAT3 (129648973): signal transducer and activator of transcription 3 [K04692]
  MCHR2 (129659888): melanin-concentrating hormone receptor 2 [K05054]
  LEPR (129656200): leptin receptor [K05062]
  EPOR (129626053): erythropoietin receptor [K05079]
  GHR (129633090): growth hormone receptor [K05080]
  PRLR (129632907): prolactin receptor [K05081]
  MPL (129655572): thrombopoietin receptor [K05082]
  IGF1R (129634393): insulin-like growth factor 1 receptor [K05087; EC 2.7.10.1]
  CCK (129634976): cholecystokinin [K05226]
  POMC (129622509): proopiomelanocortin [K05228]
  SST (129644889): somatostatin [K05237]
  AVP (129625691): arginine vasopressin [K05242]
  OXT (129625690): oxytocin-neurophysin 1 [K05243]
  TSHB (129656089): thyrotropin subunit beta [K05251]
  GNRH1 (129650375): gonadotropin-releasing hormone [K05252]
  TRH (129635595): thyrotropin-releasing hormone [K05253]
  CRH (129626731): corticotropin-releasing hormone [K05256]
  GIP (129651281): gastric inhibitory polypeptide [K05258]
  GCG (129647710): glucagon [K05259]
  GHRH (129625080): growth hormone-releasing hormone [K05260]
  VIP (129619475): vasoactive intestinal peptide [K05264]
  MLNR (129624085): motilin receptor [K05266]
  PRLH (129656339): prolactin-releasing peptide [K05269]
  LEP (129658631): leptin [K05424]
  EPO (129638081): erythropoietin [K05437]
  129651162: growth hormone [K05438]
  129647442: chorionic somatomammotropin hormone 2 [K05439]
  IGF1 (129648700): insulin-like growth factor 1 [K05459]
  SRC (129625921): tyrosine-protein kinase Src [K05704; EC 2.7.10.2]
  DRD5 (129657313): dopamine receptor D5 [K05840]
  PLCB2 (129621219): phosphatidylinositol phospholipase C, beta [K05858; EC 3.1.4.11]
  PLCB1 (129625261): phosphatidylinositol phospholipase C, beta [K05858; EC 3.1.4.11]
  PLCB4 (129625265): phosphatidylinositol phospholipase C, beta [K05858; EC 3.1.4.11]
  PLCB3 (129652380): phosphatidylinositol phospholipase C, beta [K05858; EC 3.1.4.11]
  ITGAV (129646172): integrin alpha V [K06487]
  ITGB3 (129648866): integrin beta 3 [K06493]
  THPO (129644903): thrombopoietin [K06854]
  IRS2 (129624768): insulin receptor substrate 2 [K07187]
  ADIPOQ (129643739): adiponectin [K07296]
  ADIPOR2 (129643353): adiponectin receptor [K07297]
  ADIPOR1 (129653469): adiponectin receptor [K07297]
  STK11 (129631794): serine/threonine-protein kinase 11 [K07298; EC 2.7.11.1]
  PRKG1 (129637128): cGMP-dependent protein kinase 1 [K07376; EC 2.7.11.12]
  RAPGEF3 (129652833): Rap guanine nucleotide exchange factor 3 [K08014]
  ADCY1 (129659379): adenylate cyclase 1 [K08041; EC 4.6.1.1]
  ADCY2 (129633165): adenylate cyclase 2 [K08042; EC 4.6.1.1]
  ADCY3 (129623391): adenylate cyclase 3 [K08043; EC 4.6.1.1]
  ADCY4 (129621022): adenylate cyclase 4 [K08044; EC 4.6.1.1]
  ADCY5 (129643624): adenylate cyclase 5 [K08045; EC 4.6.1.1]
  ADCY6 (129653060): adenylate cyclase 6 [K08046; EC 4.6.1.1]
  ADCY7 (129632329): adenylate cyclase 7 [K08047; EC 4.6.1.1]
  ADCY8 (129626579): adenylate cyclase 8 [K08048; EC 4.6.1.1]
  ADCY9 (129638001): adenylate cyclase 9 [K08049; EC 4.6.1.1]
  SLC16A10 (129619802): MFS transporter, MCT family, solute carrier family 16 (monocarboxylic acid transporters), member 10 [K08187]
  THRB (129642935): thyroid hormone receptor beta [K08362]
  CGA (129619414): glycoprotein hormones alpha chain [K08522]
  ESR1 (129620160): estrogen receptor alpha [K08550]
  ESR2 (129621650): estrogen receptor beta [K08551]
  APPL1 (129635338): DCC-interacting protein 13 alpha [K08733]
  SLCO1C1 (129641432): solute carrier organic anion transporter family, member 1C [K08747]
  AGT (129622197): angiotensinogen [K09821]
  129648975: signal transducer and activator of transcription 5A [K11223]
  129648976: signal transducer and activator of transcription 5B [K11224]
  GUCY2C (129645559): heat-stable enterotoxin receptor [K12320; EC 4.6.1.2]
  NPR1 (129654714): atrial natriuretic peptide receptor 1 [K12323; EC 4.6.1.2]
  NPR2 (129650225): atrial natriuretic peptide receptor 2 [K12324; EC 4.6.1.2]
  NPPA (129653988): natriuretic peptide A [K12334]
  NPPB (129653987): natriuretic peptide B [K12335]
  NPPC (129647886): natriuretic peptide C [K12336]
  NOS1 (129629829): nitric-oxide synthase, brain [K13240; EC 1.14.13.39]
  BMPR1B (129657482): bone morphogenetic protein receptor type-1B [K13578; EC 2.7.11.30]
  IGF2 (129653549): insulin-like growth factor 2 [K13769]
  SLC40A1 (129646163): solute carrier family 40 (iron-regulated transporter), member 1 [K14685]
  HEPH (129639119): hephaestin [K14735; EC 1.16.3.1]
  HEPHL1 (129652730): hephaestin [K14735; EC 1.16.3.1]
  PDYN (129624998): proenkephalin B (prodynorphin) [K15840]
  IRS1 (129646832): insulin receptor substrate 1 [K16172]
  SMAD5 (129632607): mothers against decapentaplegic homolog 5 [K16790]
  SMAD9 (129624427): mothers against decapentaplegic homolog 9 [K16791]
  129637966: insulin receptor substrate 3 [K17445]
  IRS4 (129639070): insulin receptor substrate 4 [K17446]
  PRKG2 (129658040): cGMP-dependent protein kinase 2 [K19477; EC 2.7.11.12]
  HAMP (129632095): hepcidin [K23106]
